Carbohydrate-active enzymes of one genome, by CAZy family (locus or protein name [GenBank protein]).
Glycoside Hydrolases (GH) in 32 proteins; GlycosylTransferases (GT) in 22 proteins; Polysaccharide Lyases (PL) in 2 proteins; Carbohydrate Esterases (CE) in 2 proteins; Carbohydrate-Binding Modules (CBM) in 4 proteins

GH1 (9): ACG3JG_01580 [XIJ83539.1]; ACG3JG_07325 [XIJ82745.1]; ACG3JG_03600 [XIJ83917.1]; ACG3JG_03200 [XIJ83843.1]; ACG3JG_03490 [XIJ83897.1]; ACG3JG_06965 [XIJ82677.1]; ACG3JG_03345 [XIJ83870.1]; ACG3JG_03235 [XIJ83849.1]; ACG3JG_03215 [XIJ83846.1]
GH4 (1): ACG3JG_03065 [XIJ83816.1]
GH13 (4): ACG3JG_00110 [XIJ83281.1]; ACG3JG_08220 (TreC) [XIJ82915.1]; ACG3JG_01635 [XIJ83549.1]; ACG3JG_04875 [XIJ84160.1]
GH23 (1): ACG3JG_03410 [XIJ83883.1]
GH25 (1): ACG3JG_01980 [XIJ83615.1]
GH32 (2): ACG3JG_06995 [XIJ82681.1]; ACG3JG_07170 [XIJ82715.1]
GH35 (1): ACG3JG_02175 [XIJ83650.1]
GH38 (1): ACG3JG_06100 [XIJ82522.1]
GH73 (3): ACG3JG_02900 [XIJ83788.1]; ACG3JG_06795 [XIJ82646.1]; ACG3JG_02895 [XIJ83787.1]
GH77 (1): ACG3JG_04850 (MalQ) [XIJ84155.1]
GH84 (1): ACG3JG_06085 [XIJ82519.1]
GH88 (1): ACG3JG_05805 [XIJ82470.1]
GH92 (1): ACG3JG_06080 [XIJ82518.1]
GH125 (1): ACG3JG_06095 [XIJ82521.1]
GH170 (1): ACG3JG_01615 [XIJ83545.1]
GHnc (1): ACG3JG_08670 [XIJ82997.1]
GT2 (5): ACG3JG_02635 [XIJ83737.1]; ACG3JG_03050 [XIJ83814.1]; ACG3JG_04330 [XIJ84056.1]; ACG3JG_02600 [XIJ83730.1]; ACG3JG_07870 [XIJ82850.1]
GT4 (7): ACG3JG_02615 [XIJ83733.1]; ACG3JG_04335 [XIJ84057.1]; ACG3JG_01640 [XIJ83550.1]; ACG3JG_02845 (fragment) [XIJ83778.1]; ACG3JG_04340 [XIJ84058.1]; ACG3JG_02850 (fragment) [XIJ83779.1]; ACG3JG_01645 [XIJ83551.1]
GT5 (1): ACG3JG_02435 (GlgA) [XIJ83699.1]
GT8 (1): ACG3JG_02835 (fragment) [XIJ83776.1]
GT28 (1): ACG3JG_05575 [XIJ82428.1]
GT35 (2): ACG3JG_02440 [XIJ83700.1]; ACG3JG_04845 (GlgP) [XIJ84154.1]
GT51 (3): ACG3JG_08060 (Pbp2A) [XIJ82885.1]; ACG3JG_06335 (Pbp1A) [XIJ82556.1]; ACG3JG_09435 (Pbp1B) [XIJ83106.1]
GT119 (2): ACG3JG_02005 (FtsW) [XIJ83620.1]; ACG3JG_02260 [XIJ83665.1]
PL12 (1): ACG3JG_05785 [XIJ82466.1]
CE4 (1): ACG3JG_05165 [XIJ82350.1]
CE9 (1): ACG3JG_06500 (NagA) [XIJ82589.1]
CBM41+CBM48+GH13 (1): ACG3JG_02415 (PulA) [XIJ83695.1]
CBM48+GH13 (1): ACG3JG_02420 (GlgB) [XIJ83696.1]
CBM70+PL8 (1): ACG3JG_05775 [XIJ82464.1]

Together, these records describe Streptococcus parauberis DB-WT.